Organism: Oropetium thomaeum
Source: MapMan bin assignment (PLAZA 5.0)

Genes assigned to this bin (1):
- Ot_Chr1_g19279

MapMan bin: Amino acid metabolism > biosynthesis > glutamate family > histidine > histidinol-phosphate aminotransferase
Identifier: 4.1.1.2.7
Parent bin: Amino acid metabolism > biosynthesis > glutamate family > histidine
